Pyruvate metabolism - Chitinophaga horti
KEGG pathway chor00620
Organism: Chitinophaga horti (Prokaryotes > Bacteria > Bacteroidota > Chitinophaga)
The steps and any description are KEGG's general ones. This genome's genes are matched to them by orthology.
Class: Metabolism > Carbohydrate metabolism

[Pyruvate oxidation, pyruvate => acetyl-CoA (module M00307, complete in this genome)]
1) Pyruvate + Thiamin diphosphate => 2-(alpha-Hydroxyethyl)thiamine diphosphate. Pyruvate + Thiamin diphosphate <=> 2-(alpha-Hydroxyethyl)thiamine diphosphate + CO2 (R00014, EC 1.2.4.1). Catalysed by pyruvate dehydrogenase E1 component subunit alpha: pdhA (MKQ68_08515); pyruvate dehydrogenase E1 component subunit beta: MKQ68_14730.
2) 2-(alpha-Hydroxyethyl)thiamine diphosphate + Enzyme N6-(lipoyl)lysine <=> [Dihydrolipoyllysine-residue acetyltransferase] S-acetyldihydrolipoyllysine + Thiamin diphosphate (R03270, EC 1.2.4.1). Catalysed by pyruvate dehydrogenase E1 component subunit alpha: pdhA; pyruvate dehydrogenase E1 component subunit beta: MKQ68_14730.
3) [Dihydrolipoyllysine-residue acetyltransferase] S-acetyldihydrolipoyllysine <=> Acetyl-CoA + Enzyme N6-(dihydrolipoyl)lysine. Acetyl-CoA + Enzyme N6-(dihydrolipoyl)lysine <=> CoA + [Dihydrolipoyllysine-residue acetyltransferase] S-acetyldihydrolipoyllysine (R02569, EC 2.3.1.12). Catalysed by pyruvate dehydrogenase E2 component (dihydrolipoyllysine-residue acetyltransferase): MKQ68_18235.
  Alternative to steps 1-3: Pyruvate => Acetyl-CoA. Pyruvate + CoA + NAD+ <=> Acetyl-CoA + CO2 + NADH + H+ (R00209, EC 1.2.1.104). Catalysed by pyruvate dehydrogenase E1 component subunit alpha: pdhA; pyruvate dehydrogenase E1 component subunit beta: MKQ68_14730; dihydrolipoyl dehydrogenase: lpdA (MKQ68_03855); pyruvate dehydrogenase E2 component (dihydrolipoyllysine-residue acetyltransferase): MKQ68_18235. Alternatively: 2 Reduced ferredoxin + Acetyl-CoA + CO2 + 2 H+ <=> 2 Oxidized ferredoxin + Pyruvate + CoA (R01196, EC 1.2.7.11). Catalysed by 2-oxoglutarate/2-oxoacid ferredoxin oxidoreductase subunit alpha: MKQ68_19670; 2-oxoglutarate/2-oxoacid ferredoxin oxidoreductase subunit beta: MKQ68_20595.
4) Enzyme N6-(dihydrolipoyl)lysine <=> Enzyme N6-(lipoyl)lysine. Enzyme N6-(dihydrolipoyl)lysine + NAD+ <=> Enzyme N6-(lipoyl)lysine + NADH + H+ (R07618, EC 1.8.1.4). Catalysed by dihydrolipoyl dehydrogenase: lpdA.

[CAM (Crassulacean acid metabolism), dark (module M00168, complete in this genome)]
1) Phosphoenolpyruvate + CO2 => Oxaloacetate. Orthophosphate + Oxaloacetate <=> H2O + Phosphoenolpyruvate + CO2 (R00345, EC 4.1.1.31). Catalysed by phosphoenolpyruvate carboxylase: MKQ68_10230.
2) Oxaloacetate <=> (S)-Malate. (S)-Malate + NAD+ <=> Oxaloacetate + NADH + H+ (R00342, EC 1.1.1.37). Catalysed by malate dehydrogenase: mdh (MKQ68_01230).

[Further reactions]
  (S)-Malate <=> Pyruvate + CO2. (S)-Malate + NADP+ <=> Pyruvate + CO2 + NADPH + H+ (R00216, EC 1.1.1.40). Catalysed by malate dehydrogenase (oxaloacetate-decarboxylating)(NADP+): MKQ68_19435.
  Phosphoenolpyruvate => Pyruvate. ATP + Pyruvate <=> ADP + Phosphoenolpyruvate (R00200, EC 2.7.1.40). Catalysed by pyruvate kinase: pyk (MKQ68_14615).
  Acetyl phosphate => Acetate. Acetyl phosphate + H2O <=> Acetate + Orthophosphate (R00317, EC 3.6.1.7). Catalysed by acylphosphatase: MKQ68_04140.
  Acetate <=> Acetyl adenylate. ATP + Acetate <=> Diphosphate + Acetyl adenylate (R00316, EC 6.2.1.1). Catalysed by acetyl-CoA synthetase: acs (MKQ68_23215).
  Acetyl adenylate <=> Acetyl-CoA. Acetyl adenylate + CoA <=> AMP + Acetyl-CoA (R00236, EC 6.2.1.1). Catalysed by acetyl-CoA synthetase: acs.
  Acetyl-CoA => Acetoacetyl-CoA. 2 Acetyl-CoA <=> CoA + Acetoacetyl-CoA (R00238, EC 2.3.1.9). Catalysed by acetyl-CoA C-acetyltransferase: MKQ68_14735.
  Pyruvate => Oxaloacetate. ATP + Pyruvate + HCO3- <=> ADP + Orthophosphate + Oxaloacetate (R00344, EC 6.4.1.1). Catalysed by pyruvate carboxylase: MKQ68_08600.
  Acetate <=> Acetyl-CoA. Succinyl-CoA + Acetate <=> Acetyl-CoA + Succinate (R10343, EC 2.8.3.18). Catalysed by succinyl-CoA:acetate CoA-transferase: MKQ68_09655.
  Acetyl-CoA => Malonyl-CoA. ATP + Acetyl-CoA + HCO3- <=> ADP + Orthophosphate + Malonyl-CoA (R00742, EC 6.4.1.2). Catalysed by acetyl-CoA carboxylase, biotin carboxylase subunit: accC (MKQ68_00600), accC (MKQ68_01250); acetyl-CoA carboxylase carboxyl transferase subunit alpha: MKQ68_16455; acetyl-CoA carboxylase carboxyl transferase subunit beta: accD (MKQ68_09270); acetyl-CoA carboxylase biotin carboxyl carrier protein: accB (MKQ68_01245).
  Acetyl-CoA => alpha-Isopropylmalate. alpha-Isopropylmalate + CoA <=> Acetyl-CoA + 3-Methyl-2-oxobutanoic acid + H2O (R01213, EC 2.3.3.13). Catalysed by 2-isopropylmalate synthase: MKQ68_15670.
  (R)-Lactate <=> Pyruvate. (R)-Lactate + NAD+ <=> Pyruvate + NADH + H+ (R00704, EC 1.1.1.28). Catalysed by D-lactate dehydrogenase: MKQ68_25280.
  Oxaloacetate <=> Phosphoenolpyruvate. ATP + Oxaloacetate <=> ADP + Phosphoenolpyruvate + CO2 (R00341, EC 4.1.1.49). Catalysed by phosphoenolpyruvate carboxykinase (ATP): pckA (MKQ68_00210).
  Phosphoenolpyruvate => Pyruvate. Nucleoside triphosphate + Pyruvate <=> NDP + Phosphoenolpyruvate (R02320, EC 2.7.1.40). Catalysed by pyruvate kinase: pyk.
  (S)-Malate <=> Fumarate. (S)-Malate <=> Fumarate + H2O (R01082, EC 4.2.1.2). Catalysed by fumarate hydratase, class II: fumC (MKQ68_24255).
  (S)-Malate <=> Oxaloacetate. (S)-Malate + FAD <=> Oxaloacetate + FADH2 (R01257, EC 1.1.5.4). Catalysed by malate dehydrogenase (quinone): MKQ68_03340.
  Ethanol <=> Acetaldehyde. Ethanol + NADP+ <=> Acetaldehyde + NADPH + H+ (R00746, EC 1.1.1.2). Catalysed by alcohol dehydrogenase (NADP+): MKQ68_11045.
  Acetaldehyde <=> Acetate. Acetaldehyde + NAD+ + H2O <=> Acetate + NADH + H+ (R00710, EC 1.2.1.3). Catalysed by aldehyde dehydrogenase (NAD+): MKQ68_00750.
  (R)-S-Lactoylglutathione => (R)-Lactate. (R)-S-Lactoylglutathione + H2O <=> Glutathione + (R)-Lactate (R01736, EC 3.1.2.6). Catalysed by hydroxyacylglutathione hydrolase: MKQ68_08105, MKQ68_23360, MKQ68_23795.
  (R)-S-Lactoylglutathione <=> Methylglyoxal. (R)-S-Lactoylglutathione <=> Glutathione + Methylglyoxal (R02530, EC 4.4.1.5). Catalysed by lactoylglutathione lyase: MKQ68_17795.

[Compounds on the reference map, across all species]
Pyruvate; Acetyl-CoA; Acetate; Oxaloacetate; Succinate; Formate; Thiamin diphosphate; Phosphoenolpyruvate; Malonyl-CoA; Acetaldehyde; Fumarate; (S)-Malate; (S)-Lactate; Acetyl phosphate; (R)-Lactate; Acetoacetyl-CoA; (S)-Lactaldehyde; Ethanol; Methylglyoxal; (R)-Lactaldehyde; (R)-2-Hydroxybutane-1,2,4-tricarboxylate; (R)-2-Ethylmalate; alpha-Isopropylmalate; Acetylenedicarboxylate; (R)-S-Lactoylglutathione; 2-Hydroxyethylenedicarboxylate; 2-(alpha-Hydroxyethyl)thiamine diphosphate; Acetyl adenylate; 2-Propylmalate; Enzyme N6-(lipoyl)lysine; Enzyme N6-(dihydrolipoyl)lysine; [Dihydrolipoyllysine-residue acetyltransferase] S-acetyldihydrolipoyllysine

[Modules complete in this genome]
  CAM (Crassulacean acid metabolism), dark (M00168)
  Pyruvate oxidation, pyruvate => acetyl-CoA (M00307)

[Related pathways]
  Glycolysis / Gluconeogenesis; Citrate cycle (TCA cycle); Fatty acid biosynthesis; Alanine, aspartate and glutamate metabolism; Glycine, serine and threonine metabolism; Valine, leucine and isoleucine biosynthesis; Lysine biosynthesis; Glyoxylate and dicarboxylate metabolism; Propanoate metabolism; Butanoate metabolism; Nicotinate and nicotinamide metabolism
